Pathway: RNA polymerase - Amycolatopsis mediterranei S699
KEGG pathway amn03020
Organism: Amycolatopsis mediterranei S699 (Prokaryotes > Bacteria > Actinomycetota > Amycolatopsis)
Projected from a reference pathway through KEGG orthologs, so not all of it need apply to this organism.
Class: Genetic Information Processing > Transcription

[Genes]
  rpoB (RAM_03350): DNA-directed RNA polymerase subunit beta [K03043; EC 2.7.7.6]
  RAM_03355: DNA-directed RNA polymerase subunit beta' [K03046; EC 2.7.7.6]
  RAM_03615: DNA-directed RNA polymerase subunit alpha [K03040; EC 2.7.7.6]
  rpoZ (RAM_14010): DNA-directed RNA polymerase subunit omega [K03060; EC 2.7.7.6]
